Thiamine diphosphate biosynthesis in Chelatococcus caeni

Class: Cofactor biosynthesis. Proteins placed by automatic annotation (unreviewed entries).

Sub-pathway: 4-methyl-5-(2-phosphoethyl)-thiazole from 5-(2-hydroxyethyl)-4-methylthiazole
Step 1 of 1: hydroxyethylthiazole kinase (EC 2.7.1.50). Genes: thiM (GGR16_002871, A0A840C609)
  5-(2-hydroxyethyl)-4-methylthiazole + ATP = 4-methyl-5-(2-phosphooxyethyl)-thiazole + ADP + H(+) [RHEA:24212]

Sub-pathway: thiamine phosphate from 4-amino-2-methyl-5-diphosphomethylpyrimidine and 4-methyl-5-(2-phosphoethyl)-thiazole
Step 1 of 1: thiamine phosphate synthase (EC 2.5.1.3). Genes: thiE (GGR16_002872, A0A840C2F9)
  4-methyl-5-(2-phosphooxyethyl)-thiazole + 4-amino-2-methyl-5-(diphosphooxymethyl)pyrimidine + H(+) = thiamine phosphate + diphosphate [RHEA:22328]
  2-[(2R,5Z)-2-carboxy-4-methylthiazol-5(2H)-ylidene]ethyl phosphate + 4-amino-2-methyl-5-(diphosphooxymethyl)pyrimidine + 2 H(+) = thiamine phosphate + CO2 + diphosphate [RHEA:47844]
  2-(2-carboxy-4-methylthiazol-5-yl)ethyl phosphate + 4-amino-2-methyl-5-(diphosphooxymethyl)pyrimidine + 2 H(+) = thiamine phosphate + CO2 + diphosphate [RHEA:47848]

Sub-pathway: thiamine diphosphate from thiamine phosphate
Step 1 of 1: thiamine-phosphate kinase (EC 2.7.4.16). Genes: thiL (GGR16_000913, A0A840C071)
  thiamine phosphate + ATP = thiamine diphosphate + ADP [RHEA:15913]

Not placed at a step:
Member: phosphomethylpyrimidine synthase (EC 4.1.99.17). Genes: thiC (GGR16_002282, A0A840BXG7)
  5-amino-1-(5-phospho-beta-D-ribosyl)imidazole + S-adenosyl-L-methionine = 4-amino-2-methyl-5-(phosphooxymethyl)pyrimidine + CO + 5'-deoxyadenosine + formate + L-methionine + 3 H(+) [RHEA:24840]
Member: thiazole synthase (EC 2.8.1.10). Genes: thiG (GGR16_001180, A0A840BTJ6)
  [ThiS sulfur-carrier protein]-C-terminal-Gly-aminoethanethioate + 2-iminoacetate + 1-deoxy-D-xylulose 5-phosphate = [ThiS sulfur-carrier protein]-C-terminal Gly-Gly + 2-[(2R,5Z)-2-carboxy-4-methylthiazol-5(2H)-ylidene]ethyl phosphate + 2 H2O + H(+) [RHEA:26297]
Other members. Genes: GGR16_001178 (A0A840BWU5), GGR16_002873 (A0A840C2W0)
